Protoporphyrin-IX biosynthesis in Furfurilactobacillus siliginis

Class: Porphyrin-containing compound metabolism. Proteins placed by automatic annotation (unreviewed entries).

Sub-pathway: 5-aminolevulinate from L-glutamyl-tRNA(Glu)
Step 1 of 2: glutamyl-tRNA reductase (EC 1.2.1.70). Genes: hemA (IV55_GL001586, A0A0R2L318)
  (S)-4-amino-5-oxopentanoate + tRNA(Glu) + NADP(+) = L-glutamyl-tRNA(Glu) + NADPH + H(+) [RHEA:12344]
Step 2 of 2: glutamate-1-semialdehyde 2,1-aminomutase (EC 5.4.3.8). Genes: hemL (IV55_GL001589, A0A0R2L3D0)
  (S)-4-amino-5-oxopentanoate = 5-aminolevulinate [RHEA:14265]

Sub-pathway: coproporphyrinogen-III from 5-aminolevulinate
Step 1 of 4: porphobilinogen synthase (EC 4.2.1.24). Genes: IV55_GL001588 (A0A0R2LAT5)
  2 5-aminolevulinate = porphobilinogen + 2 H2O + H(+) [RHEA:24064]
